Propanoate degradation in Streptomyces azureus

Class: Organic acid metabolism. Proteins placed by automatic annotation (unreviewed entries).

Member: aconitate hydratase (EC 4.2.1.3). Genes: SAZU_5308 (A0A0K8PRC7)
  citrate = D-threo-isocitrate [RHEA:10336]
Member: 3-isopropylmalate dehydratase (EC 4.2.1.33). Genes: leuC (SAZU_6209, A0A0K8PTZ0)
  (2R,3S)-3-isopropylmalate = (2S)-2-isopropylmalate [RHEA:32287]
